Organism: Lupinus albus
Source: MapMan bin assignment (PLAZA 5.0)

Genes assigned to this bin (1):
- Lalb_Chr09g0335301

MapMan bin: Photosynthesis > photophosphorylation > ATP synthase complex > peripheral CF1 subcomplex > subunit alpha
Identifier: 1.1.9.2.1
Parent bin: Photosynthesis > photophosphorylation > ATP synthase complex > peripheral CF1 subcomplex
